A KEGG organism pathway
Organism: Alicyclobacillus cycloheptanicus (Prokaryotes > Bacteria > Bacilli > Alicyclobacillus)
The steps and any description are KEGG's general ones. This genome's genes are matched to them by orthology.

## Reactions
- UDP-N-acetyl-alpha-D-glucosamine => UDP-N-acetyl-3-(1-carboxyvinyl)-D-glucosamine. Phosphoenolpyruvate + UDP-N-acetyl-alpha-D-glucosamine <=> UDP-N-acetyl-3-(1-carboxyvinyl)-D-glucosamine + Orthophosphate (R00660, EC 2.5.1.7). Catalysed by UDP-N-acetylglucosamine 1-carboxyvinyltransferase: murA (JI721_01015), murA (JI721_05555).
- UDP-N-acetyl-3-(1-carboxyvinyl)-D-glucosamine => UDP-N-acetylmuramate. UDP-N-acetylmuramate + NAD+ <=> UDP-N-acetyl-3-(1-carboxyvinyl)-D-glucosamine + NADH + H+ (R03191, EC 1.3.1.98). Catalysed by UDP-N-acetylmuramate dehydrogenase: murB (JI721_01020).
- UDP-N-acetylmuramate => UDP-N-acetylmuramoyl-L-alanine. ATP + UDP-N-acetylmuramate + L-Alanine <=> ADP + Orthophosphate + UDP-N-acetylmuramoyl-L-alanine (R03193, EC 6.3.2.8). Catalysed by UDP-N-acetylmuramate--alanine ligase: JI721_15290.
- UDP-N-acetylmuramoyl-L-alanine => UDP-N-acetylmuramoyl-L-alanyl-D-glutamate. ATP + UDP-N-acetylmuramoyl-L-alanine + D-Glutamate <=> ADP + Orthophosphate + UDP-N-acetylmuramoyl-L-alanyl-D-glutamate (R02783, EC 6.3.2.9). Catalysed by UDP-N-acetylmuramoylalanine--D-glutamate ligase: JI721_01035.
- UDP-N-acetylmuramoyl-L-alanyl-gamma-D-glutamyl-L-lysine + D-Alanyl-D-alanine => UDPMurNAc(oyl-L-Ala-D-gamma-Glu-L-Lys-D-Ala-D-Ala). ATP + UDP-N-acetylmuramoyl-L-alanyl-gamma-D-glutamyl-L-lysine + D-Alanyl-D-alanine <=> ADP + Orthophosphate + UDPMurNAc(oyl-L-Ala-D-gamma-Glu-L-Lys-D-Ala-D-Ala) (R04573, EC 6.3.2.10). Catalysed by UDP-N-acetylmuramoyl-tripeptide--D-alanyl-D-alanine ligase: JI721_08175.
- UDPMurNAc(oyl-L-Ala-D-gamma-Glu-L-Lys-D-Ala-D-Ala) + di-trans,poly-cis-Undecaprenyl phosphate => MurAc(oyl-L-Ala-D-gamma-Glu-L-Lys-D-Ala-D-Ala)-diphospho-undecaprenol. UDPMurNAc(oyl-L-Ala-D-gamma-Glu-L-Lys-D-Ala-D-Ala) + di-trans,poly-cis-Undecaprenyl phosphate <=> UMP + MurAc(oyl-L-Ala-D-gamma-Glu-L-Lys-D-Ala-D-Ala)-diphospho-undecaprenol (R05629, EC 2.7.8.13). Catalysed by phospho-N-acetylmuramoyl-pentapeptide-transferase: JI721_01040.
- MurAc(oyl-L-Ala-D-gamma-Glu-L-Lys-D-Ala-D-Ala)-diphospho-undecaprenol => Undecaprenyl-diphospho-N-acetylmuramoyl-(N-acetylglucosamine)-L-alanyl-gamma-D-glutamyl-L-lysyl-D-alanyl-D-alanine. MurAc(oyl-L-Ala-D-gamma-Glu-L-Lys-D-Ala-D-Ala)-diphospho-undecaprenol + UDP-N-acetyl-alpha-D-glucosamine <=> Undecaprenyl-diphospho-N-acetylmuramoyl-(N-acetylglucosamine)-L-alanyl-gamma-D-glutamyl-L-lysyl-D-alanyl-D-alanine + UDP (R05662, EC 2.4.1.227). Catalysed by UDP-N-acetylglucosamine--N-acetylmuramyl-(pentapeptide) pyrophosphoryl-undecaprenol N-acetylglucosamine transferase: murG (JI721_01025).
- Undecaprenyl-diphospho-N-acetylmuramoyl-(N-acetylglucosamine)-L-alanyl-gamma-D-glutamyl-L-lysyl-D-alanyl-D-alanine => Undecaprenyl-diphospho-N-acetylmuramoyl-(N-acetylglucosamine)-L-alanyl-D-isoglutaminyl-L-lysyl-D-alanyl-D-alanine. ATP + Undecaprenyl-diphospho-N-acetylmuramoyl-(N-acetylglucosamine)-L-alanyl-gamma-D-glutamyl-L-lysyl-D-alanyl-D-alanine + Ammonia <=> ADP + Orthophosphate + Undecaprenyl-diphospho-N-acetylmuramoyl-(N-acetylglucosamine)-L-alanyl-D-isoglutaminyl-L-lysyl-D-alanyl-D-alanine (R05030, EC 6.3.5.13). Catalysed by lipid II isoglutaminyl synthase (glutamine-hydrolysing): JI721_02135; lipid II isoglutaminyl synthase (glutamine-hydrolysing): JI721_02130.
- UDP-N-acetylmuramoyl-L-alanyl-D-glutamate => UDP-N-acetylmuramoyl-L-alanyl-gamma-D-glutamyl-meso-2,6-diaminopimelate. ATP + UDP-N-acetylmuramoyl-L-alanyl-D-glutamate + meso-2,6-Diaminoheptanedioate <=> ADP + Orthophosphate + UDP-N-acetylmuramoyl-L-alanyl-gamma-D-glutamyl-meso-2,6-diaminopimelate (R02788, EC 6.3.2.13). Catalysed by UDP-N-acetylmuramoyl-L-alanyl-D-glutamate--2,6-diaminopimelate ligase: JI721_01045.
- UDP-N-acetylmuramoyl-L-alanyl-gamma-D-glutamyl-meso-2,6-diaminopimelate + D-Alanyl-D-alanine => UDP-N-acetylmuramoyl-L-alanyl-D-glutamyl-6-carboxy-L-lysyl-D-alanyl-D-alanine. ATP + UDP-N-acetylmuramoyl-L-alanyl-gamma-D-glutamyl-meso-2,6-diaminopimelate + D-Alanyl-D-alanine <=> ADP + Orthophosphate + UDP-N-acetylmuramoyl-L-alanyl-D-glutamyl-6-carboxy-L-lysyl-D-alanyl-D-alanine (R04617, EC 6.3.2.10). Catalysed by UDP-N-acetylmuramoyl-tripeptide--D-alanyl-D-alanine ligase: JI721_08175.
- UDP-N-acetylmuramoyl-L-alanyl-D-glutamyl-6-carboxy-L-lysyl-D-alanyl-D-alanine + di-trans,poly-cis-Undecaprenyl phosphate => Undecaprenyl-diphospho-N-acetylmuramoyl-L-alanyl-D-glutamyl-meso-2,6-diaminopimeloyl-D-alanyl-D-alanine. UDP-N-acetylmuramoyl-L-alanyl-D-glutamyl-6-carboxy-L-lysyl-D-alanyl-D-alanine + di-trans,poly-cis-Undecaprenyl phosphate <=> UMP + Undecaprenyl-diphospho-N-acetylmuramoyl-L-alanyl-D-glutamyl-meso-2,6-diaminopimeloyl-D-alanyl-D-alanine (R05630, EC 2.7.8.13). Catalysed by phospho-N-acetylmuramoyl-pentapeptide-transferase: JI721_01040.
- Undecaprenyl-diphospho-N-acetylmuramoyl-L-alanyl-D-glutamyl-meso-2,6-diaminopimeloyl-D-alanyl-D-alanine => Undecaprenyl-diphospho-N-acetylmuramoyl-(N-acetylglucosamine)-L-alanyl-D-glutamyl-meso-2,6-diaminopimeloyl-D-alanyl-D-alanine. Undecaprenyl-diphospho-N-acetylmuramoyl-L-alanyl-D-glutamyl-meso-2,6-diaminopimeloyl-D-alanyl-D-alanine + UDP-N-acetyl-alpha-D-glucosamine <=> Undecaprenyl-diphospho-N-acetylmuramoyl-(N-acetylglucosamine)-L-alanyl-D-glutamyl-meso-2,6-diaminopimeloyl-D-alanyl-D-alanine + UDP (R05032, EC 2.4.1.227). Catalysed by UDP-N-acetylglucosamine--N-acetylmuramyl-(pentapeptide) pyrophosphoryl-undecaprenol N-acetylglucosamine transferase: murG.
- UDP-N-acetyl-3-(1-carboxyvinyl)-D-glucosamine => UDP-N-acetylmuramate. UDP-N-acetylmuramate + NADP+ <=> UDP-N-acetyl-3-(1-carboxyvinyl)-D-glucosamine + NADPH + H+ (R03192, EC 1.3.1.98). Catalysed by UDP-N-acetylmuramate dehydrogenase: murB.
- D-Alanine <=> D-Alanyl-D-alanine. ATP + 2 D-Alanine <=> ADP + Orthophosphate + D-Alanyl-D-alanine (R01150, EC 6.3.2.4). Catalysed by D-alanine-D-alanine ligase: JI721_08180.
- di-trans,poly-cis-Undecaprenol => di-trans,poly-cis-Undecaprenyl phosphate. ATP + di-trans,poly-cis-Undecaprenol <=> ADP + di-trans,poly-cis-Undecaprenyl phosphate (R05626, EC 2.7.1.66). Catalysed by undecaprenol kinase: JI721_13850.
- trans,trans-Farnesyl diphosphate => di-trans,poly-cis-Undecaprenyl diphosphate. trans,trans-Farnesyl diphosphate + 8 Isopentenyl diphosphate <=> di-trans,poly-cis-Undecaprenyl diphosphate + 8 Diphosphate (R06447, EC 2.5.1.31). Catalysed by undecaprenyl diphosphate synthase: JI721_00285.
- di-trans,poly-cis-Undecaprenyl diphosphate => di-trans,poly-cis-Undecaprenyl phosphate. di-trans,poly-cis-Undecaprenyl diphosphate + H2O <=> di-trans,poly-cis-Undecaprenyl phosphate + Orthophosphate (R05627, EC 3.6.1.27). Catalysed by undecaprenyl-diphosphatase: JI721_13130, JI721_16580; undecaprenyl-diphosphatase: JI721_07020.

## Other genes on the map
- JI721_12835: transglycosylase domain-containing protein [K05366; EC 2.4.99.28, 3.4.16.4]
- JI721_03430: transglycosylase domain-containing protein [K12555; EC 2.4.99.28, 3.4.16.4]
- JI721_05945: PBP1A family penicillin-binding protein [K21464; EC 2.4.99.28, 3.4.16.4]
- spoVE (JI721_01030): stage V sporulation protein E [K03588; EC 2.4.99.28]
- JI721_02105: FtsW/RodA/SpoVE family cell cycle protein [K03588; EC 2.4.99.28]
- JI721_04460: peptidoglycan glycosyltransferase [K05515; EC 3.4.16.4]
- JI721_10860: peptidoglycan glycosyltransferase [K05515; EC 3.4.16.4]
- JI721_01050: stage V sporulation protein
- (sporulation-specific: penicillin-binding protein)
- JI721_01055: PASTA domain-containing protein [K08384]
- JI721_13110: D-alanyl-D-alanine carboxypeptidase [K07258; EC 3.4.16.4]
- JI721_13510: serine hydrolase [K07258; EC 3.4.16.4]
- JI721_15690: D-alanyl-D-alanine carboxypeptidase [K07258; EC 3.4.16.4]
- JI721_15935: D-alanyl-D-alanine carboxypeptidase [K07258; EC 3.4.16.4]
- JI721_15975: D-alanyl-D-alanine carboxypeptidase [K07258; EC 3.4.16.4]

The pathway described above: Peptidoglycan biosynthesis - Alicyclobacillus cycloheptanicus
KEGG pathway acyc00550
Class: Metabolism > Glycan biosynthesis and metabolism
